Lanosterol biosynthesis in Rhododendron simsii

Class: Terpene metabolism. Proteins placed by automatic annotation (unreviewed entries).

Sub-pathway: lanosterol from farnesyl diphosphate
Step 1 of 3: squalene synthase (EC 2.5.1.21). Genes: RHSIM_Rhsim05G0068700 (A0A834GZ92)
  2 (2E,6E)-farnesyl diphosphate + NADH + H(+) = squalene + 2 diphosphate + NAD(+) [RHEA:32299]
  2 (2E,6E)-farnesyl diphosphate + NADPH + H(+) = squalene + 2 diphosphate + NADP(+) [RHEA:32295]
Step 2 of 3: squalene monooxygenase (EC 1.14.14.17). Genes: RHSIM_Rhsim08G0090000 (A0A834GPJ2), RHSIM_Rhsim06G0065400 (A0A834GWK0), RHSIM_Rhsim06G0065500 (A0A834GX53), RHSIM_Rhsim05G0094200 (A0A834LLE9)
  squalene + reduced [NADPH--hemoprotein reductase] + O2 = (S)-2,3-epoxysqualene + oxidized [NADPH--hemoprotein reductase] + H2O + H(+) [RHEA:25282]
